Aromatic amino acid biosynthesis in Desulfocapsa sulfexigens DSM 10523

Genome GCF_000341395.1 (Thermodesulfobacteriota); 18 of 23 orthologous groups present.

- AroG2, 3-deoxy-D-arabino-heptulosonate 7-phosphate (DAHP) synthase (COG3200; EC 2.5.1.54): UWK_RS05695 (WP_015403404.1, 449 aa)
  D-erythrose 4-phosphate + phosphoenolpyruvate + H2O = 7-phospho-2-dehydro-3-deoxy-D-arabino-heptonate + phosphate
- AroB, 3-dehydroquinate synthetase (COG0337; EC 4.2.3.4): UWK_RS11350 (WP_015404513.1, 364 aa)
  7-phospho-2-dehydro-3-deoxy-D-arabino-heptonate = 3-dehydroquinate + phosphate
- AroD, 3-dehydroquinate dehydratase (COG0710; EC 4.2.1.10): UWK_RS01175 (WP_015402516.1, 229 aa)
  3-dehydroquinate = 3-dehydroshikimate + H2O
- AroE, Shikimate 5-dehydrogenase (COG0169; EC 1.1.1.25): UWK_RS01170 (WP_015402515.1, 273 aa)
  shikimate + NADP(+) = 3-dehydroshikimate + NADPH + H(+)
- AroK, Shikimate kinase (COG0703; EC 2.7.1.71): UWK_RS01460 (WP_015402571.1, 175 aa), UWK_RS08370 (WP_015403933.1, 177 aa), UWK_RS15815 (WP_015405398.1, 171 aa)
  shikimate + ATP = 3-phosphoshikimate + ADP + H(+)
- AroA, 5-enolpyruvylshikimate-3-phosphate synthase (COG0128; EC 2.5.1.19): UWK_RS01165 (WP_015402514.1, 422 aa)
  3-phosphoshikimate + phosphoenolpyruvate = 5-O-(1-carboxyvinyl)-3-phosphoshikimate + phosphate
- AroC, Chorismate synthase (COG0082; EC 4.2.3.5): UWK_RS07370 (WP_015403733.1, 325 aa), UWK_RS08375 (WP_015403934.1, 359 aa)
  5-O-(1-carboxyvinyl)-3-phosphoshikimate = chorismate + phosphate
- PheA, Chorismate mutase (COG1605; EC 5.4.99.5): UWK_RS13040 (WP_015404854.1, 362 aa)
  chorismate = prephenate
- PheA2, Prephenate dehydratase (COG0077; EC 4.2.1.51): UWK_RS13040 (WP_015404854.1, 362 aa), UWK_RS14715 (WP_015405181.1, 561 aa)
  prephenate + H(+) = 3-phenylpyruvate + CO2 + H2O
- TyrA, Prephenate dehydrogenase (COG0287; EC 1.3.1.12): UWK_RS14715 (WP_015405181.1, 561 aa)
  prephenate + NAD(+) = 3-(4-hydroxyphenyl)pyruvate + CO2 + NADH
- TrpE, Anthranilate/para-aminobenzoate synthases component I (COG0147): UWK_RS14480 (WP_015405134.1, 501 aa), UWK_RS17205 (WP_015405667.1, 640 aa)
- PabA, Anthranilate/para-aminobenzoate synthase component II (glutamine amidotransferase) (COG0512): UWK_RS14475 (WP_015405133.1, 197 aa)
- TrpD, Anthranilate phosphoribosyltransferase glycosyltransferase domain (COG0547; EC 2.4.2.18): UWK_RS14470 (WP_015405132.1, 344 aa)
  N-(5-phospho-beta-D-ribosyl)anthranilate + diphosphate = 5-phospho-alpha-D-ribose 1-diphosphate + anthranilate
- TrpF, Phosphoribosylanthranilate isomerase (COG0135; EC 5.3.1.24): UWK_RS14460 (WP_015405130.1, 216 aa)
  N-(5-phospho-beta-D-ribosyl)anthranilate = 1-(2-carboxyphenylamino)-1-deoxy-D-ribulose 5-phosphate
- TrpC, Indole-3-glycerol phosphate synthase (COG0134; EC 4.1.1.48): UWK_RS14465 (WP_015405131.1, 260 aa)
  1-(2-carboxyphenylamino)-1-deoxy-D-ribulose 5-phosphate + H(+) = (1S,2R)-1-C-(indol-3-yl)glycerol 3-phosphate + CO2 + H2O
- TrpA, Tryptophan synthase alpha chain (COG0159; EC 4.2.1.20): UWK_RS16515 (WP_015405533.1, 254 aa)
  (1S,2R)-1-C-(indol-3-yl)glycerol 3-phosphate + L-serine = D-glyceraldehyde 3-phosphate + L-tryptophan + H2O
- TrpB, Tryptophan synthase beta chain (COG0133; EC 4.2.1.20): UWK_RS16510 (WP_015405532.1, 410 aa)
  (1S,2R)-1-C-(indol-3-yl)glycerol 3-phosphate + L-serine = D-glyceraldehyde 3-phosphate + L-tryptophan + H2O
- TrpB2, Predicted alternative tryptophan synthase beta-subunit (paralog of TrpB) (COG1350; EC 4.2.1.20): UWK_RS16690 (WP_015405565.1, 448 aa)
  (1S,2R)-1-C-(indol-3-yl)glycerol 3-phosphate + L-serine = D-glyceraldehyde 3-phosphate + L-tryptophan + H2O
Not found in this genome: AroGA (COG2876), AroG1 (COG0722), AroQ (COG0757), AroK2 (COG1685), AroH (COG4401)
